Organism: Paenibacillus algicola. Proteins placed by automatic annotation (unreviewed entries).

Member: glucose-6-phosphate isomerase (EC 5.3.1.9). Genes: pgi (E6C60_3250, A0A4P8XQG6)
  alpha-D-glucose 6-phosphate = beta-D-fructose 6-phosphate [RHEA:11816]
Member: triose-phosphate isomerase (EC 5.3.1.1). Genes: tpiA (E6C60_0197, A0A4P8XFR0)
  D-glyceraldehyde 3-phosphate = dihydroxyacetone phosphate [RHEA:18585]
Member: L-serine ammonia-lyase (EC 4.3.1.17). Genes: E6C60_0404 (A0A4P8XFE0)
  L-serine = pyruvate + NH4(+) [RHEA:19169]

Pathway: gluconeogenesis (carbohydrate biosynthesis) in Paenibacillus algicola.
